Organism: Chlamydomonas reinhardtii
Source: MapMan bin assignment (PLAZA 5.0)

Genes assigned to this bin (1):
- CHLRE_06g300750v5 (uncharacterized protein)

MapMan bin: RNA processing > pre-mRNA splicing > spliceosome-associated non-snRNP MOS4-associated complex (MAC) > associated components > component MAC7
Identifier: 16.2.5.2.3
Parent bin: RNA processing > pre-mRNA splicing > spliceosome-associated non-snRNP MOS4-associated complex (MAC) > associated components
